Phospholipid metabolism in Shewanella algae

Class: Lipid metabolism. Proteins placed by automatic annotation (unreviewed entries).

Member: acyl phosphate:glycerol-3-phosphate acyltransferase (EC 2.3.1.275). Genes: plsY (NCTC10738_02853, A0A380AJV3)
  an acyl phosphate + sn-glycerol 3-phosphate = a 1-acyl-sn-glycero-3-phosphate + phosphate [RHEA:34075]
Member: phosphate acyltransferase (EC 2.3.1.274). Genes: plsX (NCTC10738_04153, A0A2T3H161)
  a fatty acyl-[ACP] + phosphate = an acyl phosphate + holo-[ACP] [RHEA:42292]
